AGORA2 Citrobacter youngae ATCC 29220: Glutamate metabolism
Organism: Citrobacter youngae ATCC 29220
12 reactions and 15 genes.

reaction | equation | compartment | EC | gene rule | PMID
glutamate racemase | D-Glutamate <=> L-glutamate | cytosol | 5.1.1.3 | 500640.5.4585.peg | -
L-Alanine Transaminase | 2-Oxoglutarate + L-alanine <=> L-glutamate + Pyruvate | cytosol | 2.6.1.2 | - | -
Glutamine Synthetase | ATP + L-glutamate + Ammonium => ADP + L-glutamine + H+ + phosphate | cytosol | 6.3.1.2 | 500640.5.4694_18.peg | -
glutaminase | L-glutamine + H2O => L-glutamate + Ammonium | cytosol | 1.4.1.13, 1.4.7.1, 3.5.1.2, 3.5.1.38, 4.3.3.6, 6.3.4.2, 6.3.5.2, 6.3.5.4, 6.3.5.5 | 500640.5.1555.peg or 500640.5.3231.peg | -
glutamate dehydrogenase (NAD) | L-glutamate + H2O + NAD+ => 2-Oxoglutarate + H+ + NADH + Ammonium | cytosol | 1.4.1.4 | 500640.5.1875.peg | -
4-aminobutyrate transaminase | 4-Aminobutanoate + 2-Oxoglutarate => L-glutamate + Succinic semialdehyde | cytosol | 2.6.1.19 | 500640.5.peg.1412 or 500640.5.peg.4029 | -
glutamate dehydrogenase (NADP) | L-glutamate + H2O + NADP+ <=> 2-Oxoglutarate + H+ + NADPH + Ammonium | cytosol | 1.4.1.4 | 500640.5.1278_8.peg or 500640.5.1875.peg | -
L-Glutamate:NADP+ oxidoreductase (transaminating) | 2 L-glutamate + NADP+ <=> 2-Oxoglutarate + L-glutamine + H+ + NADPH | cytosol | 1.4.1.13 | (500640.5.peg.2718 and 500640.5.peg.3883) or (500640.5.peg.3883 and 500640.5.peg.3884) | -
glutamate synthase (NADH2) | 2-Oxoglutarate + L-glutamine + H+ + NADH => 2 L-glutamate + NAD+ | cytosol | 1.4.1.13 | 500640.5.2718_2.peg or 500640.5.3883_1.peg or 500640.5.3884_2.peg | -
glutamate synthase (NADPH) | 2-Oxoglutarate + L-glutamine + H+ + NADPH => 2 L-glutamate + NADP+ | cytosol | 1.4.1.13 | (500640.5.peg.2718 or 500640.5.peg.3884) and (500640.5.peg.3883) | -
1-pyrroline-5-carboxylate dehydrogenase | 1-Pyrroline-5-carboxylate + 2 H2O + NAD+ => L-glutamate + H+ + NADH | cytosol | 1.5.1.12 | 500640.5.peg.3485 | -
1-pyrroline-5-carboxylate dehydrogenase | L-Glutamate 5-semialdehyde + H2O + NAD+ => L-glutamate + 2 H+ + NADH | cytosol | 1.5.1.12 | 500640.5.peg.3485 | -

Genes: 500640.5.peg.1412, 500640.5.peg.4029, 500640.5.4694_18.peg, 500640.5.1875.peg, 500640.5.1278_8.peg, 500640.5.1555.peg, 500640.5.3231.peg, 500640.5.peg.2718, 500640.5.peg.3883, 500640.5.peg.3884, 500640.5.4585.peg, 500640.5.2718_2.peg, 500640.5.3883_1.peg, 500640.5.3884_2.peg, 500640.5.peg.3485